Pathway: Protein export - Wolffia australiana
KEGG pathway wau03060
Organism: Wolffia australiana (Eukaryotes > Plants > Monocots > Alismatales)
Projected from a reference pathway through KEGG orthologs, so not all of it need apply to this organism.
Only part of this genome's gene assignments is listed here.
Class: Genetic Information Processing > Folding, sorting and degradation

## Genes
  LOC144700059 (144700059): arsenite/tail-anchored protein-transporting ATPase [K01551; EC 7.3.2.7, 7.3.-.-]
  LOC144710524 (144710524): arsenite/tail-anchored protein-transporting ATPase [K01551; EC 7.3.2.7, 7.3.-.-]
  LOC144705938 (144705938): protein transport protein SEC61 subunit beta [K09481]
  LOC144711374 (144711374): protein transport protein SEC61 subunit beta [K09481]
  LOC144711844 (144711844): endoplasmic reticulum chaperone BiP [K09490; EC 5.6.1.10]
  LOC144715211 (144715211): endoplasmic reticulum chaperone BiP [K09490; EC 5.6.1.10]
  LOC144711694 (144711694): translocation protein SEC63 [K09540]
  ATERDJ2A (144716652): translocation protein SEC63 [K09540]
  LOC144711494 (144711494): protein transport protein SEC61 subunit alpha [K10956]
  LOC144709212 (144709212): signal recognition particle receptor subunit alpha [K13431]
